# Protein modification > phosphorylation > protein tyrosine phosphatase (PTP) superfamily > PTP phosphatase (SSU72)

Organism: Chlamydomonas reinhardtii
Source: MapMan bin assignment (PLAZA 5.0)

Genes assigned to this bin (1):
- CHLRE_02g145300v5 (uncharacterized protein)

Identifier: 18.4.24.3
Parent bin: Protein modification > phosphorylation > protein tyrosine phosphatase (PTP) superfamily
